Pathway: Base excision repair - Sulfurimonas xiamenensis
KEGG pathway suln03410
Organism: Sulfurimonas xiamenensis (Prokaryotes > Bacteria > Campylobacterota > Sulfurimonas)
Derived from the reference map by orthology, which does not show that the pathway is active here.
Only part of this genome's gene assignments is listed here.
Class: Genetic Information Processing > Replication and repair

Genes
FJR47_08465: deoxyribonuclease IV [K01151; EC 3.1.21.2]
ligA (FJR47_06300): NAD-dependent DNA ligase LigA [K01972; EC 6.5.1.2]
FJR47_03215: uracil-DNA glycosylase [K03648; EC 3.2.2.27]
recJ (FJR47_09540): single-stranded-DNA-specific exonuclease [K07462; EC 3.1.-.-]
nth (FJR47_02170): endonuclease III [K10773; EC 3.2.2.-, 4.2.99.18]
FJR47_04305: uracil-DNA glycosylase [K21929; EC 3.2.2.27]
